One subsystem of EMBL GEMs Desulfonatronum thiosulfatophilum ASO4 2, a genome-scale metabolic model of Desulfonatronum thiosulfatophilum ASO4 2: 116 reactions and 38 genes.
The model file names no subsystems; reactions are grouped by the subsystem or pathway that their identifiers have in BiGG, VMH, KEGG or MetaCyc, so a group may be only a fragment of its pathway.

1. 3-oxoacyl-[acyl-carrier-protein] reductase (n-C4:0), EC 1.1.1.100
   Acetoacetyl-ACP + H+ + NADPH <-> (3R)-3-Hydroxyacyl-[acyl-carrier protein] + NADP+  (cytosol)
   Genes: WP_092122079.1

2. 3-hydroxyacyl-[acyl-carrier-protein] dehydratase (n-C4:0), EC 4.2.1.58
   (3R)-3-Hydroxyacyl-[acyl-carrier protein] -> But-2-enoyl-[acyl-carrier protein] + H2O  (cytosol)
   Genes: WP_092119074.1

3. Enoyl-[acyl-carrier-protein] reductase (NADH) (n-C4:0), EC 2.3.1.-
   But-2-enoyl-[acyl-carrier protein] + H+ + NADH -> Butyryl-ACP (n-C4:0ACP) + NAD+  (cytosol)
   Genes: WP_092123495.1

4. 3-oxoacyl-[acyl-carrier-protein] synthase (n-C6:0), EC 2.3.1.86
   Butyryl-ACP (n-C4:0ACP) + H+ + Malonyl-[acyl-carrier protein] -> 3-Oxohexanoyl-[acyl-carrier protein] + Acyl carrier protein + CO2  (cytosol)
   Genes: WP_092122073.1 or WP_092122082.1

5. 3-oxoacyl-[acyl-carrier-protein] reductase (n-C6:0), EC 2.3.1.86
   3-Oxohexanoyl-[acyl-carrier protein] + H+ + NADPH <-> (R)-3-Hydroxyhexanoyl-[acyl-carrier protein] + NADP+  (cytosol)
   Genes: WP_092122079.1

6. 3-hydroxyacyl-[acyl-carrier-protein] dehydratase (n-C6:0), EC 4.2.1.59
   (R)-3-Hydroxyhexanoyl-[acyl-carrier protein] -> H2O + Trans-Hex-2-enoyl-[acyl-carrier protein]  (cytosol)
   Genes: WP_092119074.1

7. Enoyl-[acyl-carrier-protein] reductase (NADH) (n-C6:0), EC 2.3.1.-
   H+ + NADH + Trans-Hex-2-enoyl-[acyl-carrier protein] -> Hexanoyl-ACP (n-C6:0ACP) + NAD+  (cytosol)
   Genes: WP_092123495.1

8. 3-oxoacyl-[acyl-carrier-protein] synthase (n-C8:0), EC 2.3.1.86
   H+ + Hexanoyl-ACP (n-C6:0ACP) + Malonyl-[acyl-carrier protein] -> 3-Oxooctanoyl-[acyl-carrier protein] + Acyl carrier protein + CO2  (cytosol)
   Genes: WP_092122073.1 or WP_092122082.1

9. 3-oxoacyl-[acyl-carrier-protein] reductase (n-C8:0), EC 2.3.1.86
   3-Oxooctanoyl-[acyl-carrier protein] + H+ + NADPH <-> (R)-3-Hydroxyoctanoyl-[acyl-carrier protein] + NADP+  (cytosol)
   Genes: WP_092122079.1

10. 3-hydroxyacyl-[acyl-carrier-protein] dehydratase (n-C8:0), EC 4.2.1.59
   (R)-3-Hydroxyoctanoyl-[acyl-carrier protein] -> H2O + Trans-Oct-2-enoyl-[acyl-carrier protein]  (cytosol)
   Genes: WP_092119074.1

11. Enoyl-[acyl-carrier-protein] reductase (NADH) (n-C8:0), EC 2.3.1.-
   H+ + NADH + Trans-Oct-2-enoyl-[acyl-carrier protein] -> NAD+ + Octanoyl-ACP (n-C8:0ACP)  (cytosol)
   Genes: WP_092123495.1

12. 3-oxoacyl-[acyl-carrier-protein] synthase (n-C10:0), EC 2.3.1.86
   H+ + Malonyl-[acyl-carrier protein] + Octanoyl-ACP (n-C8:0ACP) -> 3-Oxodecanoyl-[acyl-carrier protein] + Acyl carrier protein + CO2  (cytosol)
   Genes: WP_092122073.1 or WP_092122082.1

13. 3-oxoacyl-[acyl-carrier-protein] reductase (n-C10:0), EC 2.3.1.86
   3-Oxodecanoyl-[acyl-carrier protein] + H+ + NADPH <-> (R)-3-Hydroxydecanoyl-[acyl-carrier protein] + NADP+  (cytosol)
   Genes: WP_092122079.1

14. 3-hydroxyacyl-[acyl-carrier-protein] dehydratase (n-C10:0), EC 4.2.1.59
   (R)-3-Hydroxydecanoyl-[acyl-carrier protein] -> H2O + Trans-Dec-2-enoyl-[acyl-carrier protein]  (cytosol)
   Genes: WP_092119074.1

15. Enoyl-[acyl-carrier-protein] reductase (NADH) (n-C10:0), EC 2.3.1.-
   H+ + NADH + Trans-Dec-2-enoyl-[acyl-carrier protein] -> Decanoyl-ACP (n-C10:0ACP) + NAD+  (cytosol)
   Genes: WP_092123495.1

16. 3-oxoacyl-[acyl-carrier-protein] synthase (n-C12:0), EC 2.3.1.86
   Decanoyl-ACP (n-C10:0ACP) + H+ + Malonyl-[acyl-carrier protein] -> 3-Oxododecanoyl-[acyl-carrier protein] + Acyl carrier protein + CO2  (cytosol)
   Genes: WP_092122073.1 or WP_092122082.1

17. 3-oxoacyl-[acyl-carrier-protein] reductase (n-C12:0), EC 2.3.1.86
   3-Oxododecanoyl-[acyl-carrier protein] + H+ + NADPH <-> (R)-3-Hydroxydodecanoyl-[acyl-carrier protein] + NADP+  (cytosol)
   Genes: WP_092122079.1

18. 3-hydroxyacyl-[acyl-carrier-protein] dehydratase (n-C12:0), EC 4.2.1.59
   (R)-3-Hydroxydodecanoyl-[acyl-carrier protein] -> H2O + Trans-Dodec-2-enoyl-[acyl-carrier protein]  (cytosol)
   Genes: WP_092119074.1

19. Enoyl-[acyl-carrier-protein] reductase (NADH) (n-C12:0), EC 2.3.1.-
   H+ + NADH + Trans-Dodec-2-enoyl-[acyl-carrier protein] -> Dodecanoyl-ACP (n-C12:0ACP) + NAD+  (cytosol)
   Genes: WP_092123495.1

20. 3-oxoacyl-[acyl-carrier-protein] synthase (n-C14:0), EC 2.3.1.86
   Dodecanoyl-ACP (n-C12:0ACP) + H+ + Malonyl-[acyl-carrier protein] -> 3-Oxotetradecanoyl-[acyl-carrier protein] + Acyl carrier protein + CO2  (cytosol)
   Genes: WP_092122073.1 or WP_092122082.1

21. 3-oxoacyl-[acyl-carrier-protein] reductase (n-C14:0), EC 2.3.1.86
   3-Oxotetradecanoyl-[acyl-carrier protein] + H+ + NADPH <-> (R)-3-Hydroxytetradecanoyl-[acyl-carrier protein] + NADP+  (cytosol)
   Genes: WP_092122079.1

22. 3-hydroxyacyl-[acyl-carrier-protein] dehydratase (n-C14:0), EC 4.2.1.59
   (R)-3-Hydroxytetradecanoyl-[acyl-carrier protein] -> H2O + Trans-Tetradec-2-enoyl-[acyl-carrier protein]  (cytosol)
   Genes: WP_092119074.1

23. Enoyl-[acyl-carrier-protein] reductase (NADH) (n-C14:0), EC 2.3.1.-
   H+ + NADH + Trans-Tetradec-2-enoyl-[acyl-carrier protein] -> Myristoyl-ACP (n-C14:0ACP) + NAD+  (cytosol)
   Genes: WP_092123495.1

24. 3-oxoacyl-[acyl-carrier-protein] synthase (n-C16:0), EC 2.3.1.86
   H+ + Malonyl-[acyl-carrier protein] + Myristoyl-ACP (n-C14:0ACP) -> 3-Oxohexadecanoyl-[acyl-carrier protein] + Acyl carrier protein + CO2  (cytosol)
   Genes: WP_092122073.1 or WP_092122082.1

25. 3-oxoacyl-[acyl-carrier-protein] reductase (n-C16:0), EC 2.3.1.86
   3-Oxohexadecanoyl-[acyl-carrier protein] + H+ + NADPH <-> R-3-hydroxypalmitoyl-[acyl-carrier protein] + NADP+  (cytosol)
   Genes: WP_092122079.1

26. 3-hydroxyacyl-[acyl-carrier-protein] dehydratase (n-C16:0), EC 4.2.1.59
   R-3-hydroxypalmitoyl-[acyl-carrier protein] -> H2O + Trans-Hexadec-2-enoyl-[acyl-carrier protein]  (cytosol)
   Genes: WP_092119074.1

27. Enoyl-[acyl-carrier-protein] reductase (NADH) (n-C16:0), EC 1.3.1.9
   H+ + NADH + Trans-Hexadec-2-enoyl-[acyl-carrier protein] -> NAD+ + Palmitoyl-ACP (n-C16:0ACP)  (cytosol)
   Genes: WP_092123495.1

28. 3-oxoacyl-[acyl-carrier-protein] synthase (n-C18:0), EC 2.3.1.41
   H+ + Malonyl-[acyl-carrier protein] + Palmitoyl-ACP (n-C16:0ACP) -> 3-Oxooctadecanoyl-[acyl-carrier protein] + Acyl carrier protein + CO2  (cytosol)
   Genes: WP_092122073.1 or WP_092122082.1

29. 3-oxoacyl-[acyl-carrier-protein] reductase (n-C18:0), EC 1.1.1.100
   3-Oxooctadecanoyl-[acyl-carrier protein] + H+ + NADPH <-> (R)-3-Hydroxyoctadecanoyl-[acyl-carrier protein] + NADP+  (cytosol)
   Genes: WP_092122079.1

30. 3-hydroxyacyl-[acyl-carrier-protein] dehydratase (n-C18:0), EC 4.2.1.61
   (R)-3-Hydroxyoctadecanoyl-[acyl-carrier protein] -> H2O + Trans-octadec-2-enoyl-[acyl-carrier protein]  (cytosol)
   Genes: WP_092119074.1

31. Enoyl-[acyl-carrier-protein] reductase (NADH) (n-C18:0), EC 1.3.1.9
   H+ + NADH + Trans-octadec-2-enoyl-[acyl-carrier protein] -> NAD+ + Octadecanoyl-ACP (n-C18:0ACP)  (cytosol)
   Genes: WP_092123495.1

32. Enoyl-[acyl-carrier-protein] reductase (NADPH) (n-C18:0), EC 1.3.1.10
   H+ + NADPH + Trans-octadec-2-enoyl-[acyl-carrier protein] -> NADP+ + Octadecanoyl-ACP (n-C18:0ACP)  (cytosol)
   Genes: WP_092123495.1

33. Acyl-[acyl-carrier-protein] synthetase (n-C14:0), EC 6.2.1.20
   Acyl carrier protein + ATP + Tetradecanoate (n-C14:0) -> AMP + Myristoyl-ACP (n-C14:0ACP) + Diphosphate  (cytosol)
   Genes: WP_092121913.1

34. Acyl-[acyl-carrier-protein] synthetase  (n-C14:1), EC 6.2.1.20
   Acyl carrier protein + ATP + Tetradecenoate (n-C14:1) -> AMP + Diphosphate + Cis-tetradec-7-enoyl-[acyl-carrier protein] (n-C14:1)  (cytosol)
   Genes: WP_092121913.1

35. 3-oxoacyl-[acyl-carrier-protein] synthase (n-C16:1), EC 2.3.1.41
   H+ + Malonyl-[acyl-carrier protein] + Cis-tetradec-7-enoyl-[acyl-carrier protein] (n-C14:1) -> 3-oxo-cis-palm-9-eoyl-[acyl-carrier protein] + Acyl carrier protein + CO2  (cytosol)
   Genes: WP_092122073.1 or WP_092122082.1

36. 3-oxoacyl-[acyl-carrier-protein] reductase (n-C16:1), EC 1.1.1.100
   3-oxo-cis-palm-9-eoyl-[acyl-carrier protein] + H+ + NADPH -> (R)-3-hydroxy-cis-palm-9-eoyl-[acyl-carrier protein] + NADP+  (cytosol)
   Genes: WP_092122079.1

37. 3-hydroxyacyl-[acyl-carrier-protein] dehydratase (n-C16:1), EC 4.2.1.61
   (R)-3-hydroxy-cis-palm-9-eoyl-[acyl-carrier protein] -> H2O + Trans-3-cis-9-palmitoleoyl-[acyl-carrier protein]  (cytosol)
   Genes: WP_092119074.1

38. Enoyl-[acyl-carrier-protein] reductase (NADH) (n-C16:1), EC 1.3.1.9
   H+ + NADH + Trans-3-cis-9-palmitoleoyl-[acyl-carrier protein] -> Cis-hexadec-9-enoyl-[acyl-carrier protein] (n-C16:1) + NAD+  (cytosol)
   Genes: WP_092123495.1

39. 3-oxoacyl-[acyl-carrier-protein] synthase (n-C18:1), EC 2.3.1.179
   H+ + Cis-hexadec-9-enoyl-[acyl-carrier protein] (n-C16:1) + Malonyl-[acyl-carrier protein] -> 3-oxo-cis-vacc-11-enoyl-[acyl-carrier protein] + Acyl carrier protein + CO2  (cytosol)
   Genes: WP_092122073.1 or WP_092122082.1

40. 3-oxoacyl-[acyl-carrier-protein] reductase (n-C18:1), EC 1.1.1.100
   3-oxo-cis-vacc-11-enoyl-[acyl-carrier protein] + H+ + NADPH -> (R)-3-hydroxy-cis-vacc-11-enoyl-[acyl-carrier protein] + NADP+  (cytosol)
   Genes: WP_092122079.1

41. 3-hydroxyacyl-[acyl-carrier-protein] dehydratase (n-C18:1), EC 4.2.1.61
   (R)-3-hydroxy-cis-vacc-11-enoyl-[acyl-carrier protein] -> H2O + Trans-3-cis-11-vacceoyl-[acyl-carrier protein]  (cytosol)
   Genes: WP_092119074.1

42. Enoyl-[acyl-carrier-protein] reductase (NADH) (n-C18:1), EC 1.3.1.9
   H+ + NADH + Trans-3-cis-11-vacceoyl-[acyl-carrier protein] -> NAD+ + Cis-octadec-11-enoyl-[acyl-carrier protein] (n-C18:1)  (cytosol)
   Genes: WP_092123495.1

43. Enoyl-[acyl-carrier-protein] reductase (NADPH) (n-C18:1), EC 1.3.1.10
   H+ + NADPH + Trans-3-cis-11-vacceoyl-[acyl-carrier protein] -> NADP+ + Cis-octadec-11-enoyl-[acyl-carrier protein] (n-C18:1)  (cytosol)
   Genes: WP_092123495.1

44. Acyl-[acyl-carrier-protein] synthetase  (n-C16:0), EC 6.2.1.20
   Acyl carrier protein + ATP + Hexadecanoate (n-C16:0) -> AMP + Palmitoyl-ACP (n-C16:0ACP) + Diphosphate  (cytosol)
   Genes: WP_092121913.1

45. Acyl-[acyl-carrier-protein] synthetase  (n-C16:1)
   Acyl carrier protein + ATP + Hexadecenoate (n-C16:1) -> AMP + Cis-hexadec-9-enoyl-[acyl-carrier protein] (n-C16:1) + Diphosphate  (cytosol)
   Genes: WP_092121913.1

46. Acyl-[acyl-carrier-protein] synthetase  (n-C18:1)
   Acyl carrier protein + ATP + Octadecenoate (n-C18:1) -> AMP + Cis-octadec-11-enoyl-[acyl-carrier protein] (n-C18:1) + Diphosphate  (cytosol)
   Genes: WP_092121913.1

47. Acyl-[acyl-carrier-protein] synthetase  (n-C18:0), EC 6.2.1.20
   Acyl carrier protein + ATP + Octadecanoate (n-C18:0) -> AMP + Octadecanoyl-ACP (n-C18:0ACP) + Diphosphate  (cytosol)
   Genes: WP_092121913.1

48. Acyl-[acyl-carrier-protein] synthetase  (n-C12:0), EC 6.2.1.
   Acyl carrier protein + ATP + Dodecanoate (n-C12:0) -> AMP + Dodecanoyl-ACP (n-C12:0ACP) + Diphosphate  (cytosol)
   Genes: WP_092121913.1

49. Acyl-[acyl-carrier-protein] synthetase  (n-C10:0), EC 6.2.1.20
   Acyl carrier protein + ATP + Decanoate (n-C10:0) -> AMP + Decanoyl-ACP (n-C10:0ACP) + Diphosphate  (cytosol)
   Genes: WP_092121913.1

50. Acyl-[acyl-carrier-protein] synthetase  (n-C8:0), EC 6.2.1.
   Acyl carrier protein + ATP + Octanoate (n-C8:0) -> AMP + Octanoyl-ACP (n-C8:0ACP) + Diphosphate  (cytosol)
   Genes: WP_092121913.1

51. Enoyl-[acyl-carrier-protein] reductase (NADPH) (n-C16:1), EC 1.3.1.10
   H+ + NADPH + Trans-3-cis-9-palmitoleoyl-[acyl-carrier protein] -> Cis-hexadec-9-enoyl-[acyl-carrier protein] (n-C16:1) + NADP+  (cytosol)
   Genes: WP_092123495.1

52. Enoyl-[acyl-carrier-protein] reductase (NADPH) (n-C16:0), EC 1.3.1.10
   H+ + NADPH + Trans-Hexadec-2-enoyl-[acyl-carrier protein] -> NADP+ + Palmitoyl-ACP (n-C16:0ACP)  (cytosol)
   Genes: WP_092123495.1

53. Enoyl-[acyl-carrier-protein] reductase (NADPH) (n-C14:0), EC 2.3.1.86
   H+ + NADPH + Trans-Tetradec-2-enoyl-[acyl-carrier protein] -> Myristoyl-ACP (n-C14:0ACP) + NADP+  (cytosol)
   Genes: WP_092123495.1

54. Enoyl-[acyl-carrier-protein] reductase (NADPH) (n-C12:0), EC 2.3.1.86
   H+ + NADPH + Trans-Dodec-2-enoyl-[acyl-carrier protein] -> Dodecanoyl-ACP (n-C12:0ACP) + NADP+  (cytosol)
   Genes: WP_092123495.1

55. Enoyl-[acyl-carrier-protein] reductase (NADPH) (n-C10:0), EC 2.3.1.86
   H+ + NADPH + Trans-Dec-2-enoyl-[acyl-carrier protein] -> Decanoyl-ACP (n-C10:0ACP) + NADP+  (cytosol)
   Genes: WP_092123495.1

56. Trans-2-decenoyl-ACP isomerase
   Trans-Dec-2-enoyl-[acyl-carrier protein] <-> Cis-dec-3-enoyl-[acyl-carrier protein] (n-C10:1)  (cytosol)
   Genes: WP_092119074.1

57. 3-oxoacyl-[acyl-carrier-protein] synthase (n-C12:1), EC 2.3.1.41
   Cis-dec-3-enoyl-[acyl-carrier protein] (n-C10:1) + H+ + Malonyl-[acyl-carrier protein] -> 3-oxo-cis-dodec-5-enoyl-[acyl-carrier protein] + Acyl carrier protein + CO2  (cytosol)
   Genes: WP_092122073.1 or WP_092122082.1

58. 3-oxoacyl-[acyl-carrier-protein] reductase (n-C12:1), EC 1.1.1.100
   3-oxo-cis-dodec-5-enoyl-[acyl-carrier protein] + H+ + NADPH -> (R)-3-hydroxy-cis-dodec-5-enoyl-[acyl-carrier protein] + NADP+  (cytosol)
   Genes: WP_092122079.1

59. 3-hydroxyacyl-[acyl-carrier-protein] dehydratase (n-C12:1), EC 4.2.1.61
   (R)-3-hydroxy-cis-dodec-5-enoyl-[acyl-carrier protein] -> H2O + Trans-3-cis-5-dodecenoyl-[acyl-carrier protein]  (cytosol)
   Genes: WP_092119074.1

60. Enoyl-[acyl-carrier-protein] reductase (NADH) (n-C12:1), EC 1.3.1.9
   H+ + NADH + Trans-3-cis-5-dodecenoyl-[acyl-carrier protein] -> Cis-dodec-5-enoyl-[acyl-carrier protein] (n-C12:1) + NAD+  (cytosol)
   Genes: WP_092123495.1

61. 3-oxoacyl-[acyl-carrier-protein] synthase (n-C14:1), EC 2.3.1.41
   Cis-dodec-5-enoyl-[acyl-carrier protein] (n-C12:1) + H+ + Malonyl-[acyl-carrier protein] -> 3-oxo-cis-myristol-7-eoyl-[acyl-carrier protein] + Acyl carrier protein + CO2  (cytosol)
   Genes: WP_092122073.1 or WP_092122082.1

62. 3-oxoacyl-[acyl-carrier-protein] reductase (n-C14:1), EC 1.1.1.100
   3-oxo-cis-myristol-7-eoyl-[acyl-carrier protein] + H+ + NADPH -> (R)-3-hydroxy-cis-myristol-7-eoyl-[acyl-carrier protein] + NADP+  (cytosol)
   Genes: WP_092122079.1

63. 3-hydroxyacyl-[acyl-carrier-protein] dehydratase (n-C14:1), EC 4.2.1.61
   (R)-3-hydroxy-cis-myristol-7-eoyl-[acyl-carrier protein] -> H2O + Trans-3-cis-7-myristoleoyl-[acyl-carrier protein]  (cytosol)
   Genes: WP_092119074.1

64. Enoyl-[acyl-carrier-protein] reductase (NADH) (n-C14:1), EC 1.3.1.9
   H+ + NADH + Trans-3-cis-7-myristoleoyl-[acyl-carrier protein] -> NAD+ + Cis-tetradec-7-enoyl-[acyl-carrier protein] (n-C14:1)  (cytosol)
   Genes: WP_092123495.1

65. Enoyl-[acyl-carrier-protein] reductase (NADPH) (n-C14:1), EC 1.3.1.10
   H+ + NADPH + Trans-3-cis-7-myristoleoyl-[acyl-carrier protein] -> NADP+ + Cis-tetradec-7-enoyl-[acyl-carrier protein] (n-C14:1)  (cytosol)
   Genes: WP_092123495.1

66. Enoyl-[acyl-carrier-protein] reductase (NADPH) (n-C12:1), EC 1.3.1.10
   H+ + NADPH + Trans-3-cis-5-dodecenoyl-[acyl-carrier protein] -> Cis-dodec-5-enoyl-[acyl-carrier protein] (n-C12:1) + NADP+  (cytosol)
   Genes: WP_092123495.1

67. Enoyl-[acyl-carrier-protein] reductase (NADPH) (n-C8:0), EC 2.3.1.86
   H+ + NADPH + Trans-Oct-2-enoyl-[acyl-carrier protein] -> NADP+ + Octanoyl-ACP (n-C8:0ACP)  (cytosol)
   Genes: WP_092123495.1

68. Enoyl-[acyl-carrier-protein] reductase (NADPH) (n-C6:0), EC 2.3.1.86
   H+ + NADPH + Trans-Hex-2-enoyl-[acyl-carrier protein] -> Hexanoyl-ACP (n-C6:0ACP) + NADP+  (cytosol)
   Genes: WP_092123495.1

69. Enoyl-[acyl-carrier-protein] reductase (NADPH) (n-C4:0), EC 2.3.1.86
   But-2-enoyl-[acyl-carrier protein] + H+ + NADPH -> Butyryl-ACP (n-C4:0ACP) + NADP+  (cytosol)
   Genes: WP_092123495.1

70. D-alanine-D-alanine ligase (reversible), EC 6.3.2.4
   2 D-Alanine + ATP <-> ADP + D-Alanyl-D-alanine + H+ + Phosphate  (cytosol)
   Genes: WP_092116355.1 or WP_092118922.1 or WP_092118925.1

71. UDP-N-acetylmuramoyl-L-alanyl-D-glutamyl-meso-2,6-diaminopimeloyl-D-alanyl-D-alanine synthetase, EC 6.3.2.10
   D-Alanyl-D-alanine + ATP + UDP-N-acetylmuramoyl-L-alanyl-D-gamma-glutamyl-meso-2,6-diaminopimelate -> ADP + H+ + Phosphate + UDP-N-acetylmuramoyl-L-alanyl-D-glutamyl-meso-2,6-diaminopimeloyl-D-alanyl-D-alanine  (cytosol)
   Genes: WP_092116911.1

72. Phospho-N-acetylmuramoyl-pentapeptide-transferase (meso-2,6-diaminopimelate), EC 2.7.8.13
   Undecaprenyl phosphate + UDP-N-acetylmuramoyl-L-alanyl-D-glutamyl-meso-2,6-diaminopimeloyl-D-alanyl-D-alanine -> Undecaprenyl-diphospho-N-acetylmuramoyl-L-alanyl-D-glutamyl-meso-2,6-diaminopimeloyl-D-alanyl-D-alanine + UMP  (cytosol)
   Genes: WP_092116909.1

73. UDP-N-acetylglucosamine-N-acetylmuramyl-(pentapeptide)pyrophosphoryl-undecaprenol N-acetylglucosamine transferase, EC 2.4.1.227
   UDP-N-acetyl-D-glucosamine + Undecaprenyl-diphospho-N-acetylmuramoyl-L-alanyl-D-glutamyl-meso-2,6-diaminopimeloyl-D-alanyl-D-alanine -> H+ + Undecaprenyl-diphospho-N-acetylmuramoyl-(N-acetylglucosamine)-L-ala-D-glu-meso-2,6-diaminopimeloyl-D-ala-D-ala + UDP  (cytosol)
   Genes: WP_092116906.1

74. Fatty-acid-CoA ligase (decanoate transport via vectoral Co-A coupling)
   ATP [cytosol] + CoA [cytosol] + Decanoate (n-C10:0) [periplasm] + H+ [periplasm] -> AMP [cytosol] + Decanoyl-CoA (n-C10:0CoA) [cytosol] + H+ [cytosol] + Diphosphate [cytosol]
   Genes: WP_092117577.1 or WP_092121913.1 or WP_092122666.1

75. Fatty-acid-CoA thioesterase (decanoate), EC 3.1.2.2
   Decanoyl-CoA (n-C10:0CoA) + H2O -> CoA + Decanoate (n-C10:0) + H+  (cytosol)

76. Fatty-acid-CoA ligase (dodecanoate transport via vectoral Co-A coupling)
   ATP [cytosol] + CoA [cytosol] + Dodecanoate (n-C12:0) [periplasm] + H+ [periplasm] -> AMP [cytosol] + Dodecanoyl-CoA (n-C12:0CoA) [cytosol] + H+ [cytosol] + Diphosphate [cytosol]
   Genes: WP_092117577.1 or WP_092121913.1 or WP_092122666.1

77. Fatty-acid-CoA thioesterase (dodecanoate), EC 3.1.2.2
   Dodecanoyl-CoA (n-C12:0CoA) + H2O -> CoA + Dodecanoate (n-C12:0) + H+  (cytosol)

78. Fatty-acid-CoA ligase (tetradecanoate transport via vectoral Co-A coupling)
   ATP [cytosol] + CoA [cytosol] + H+ [periplasm] + Tetradecanoate (n-C14:0) [periplasm] -> AMP [cytosol] + H+ [cytosol] + Diphosphate [cytosol] + Tetradecanoyl-CoA (n-C14:0CoA) [cytosol]
   Genes: WP_092117577.1 or WP_092121913.1 or WP_092122666.1

79. Fatty-acid-CoA thioesterase (tetradecanoate), EC 3.1.2.2
   H2O + Tetradecanoyl-CoA (n-C14:0CoA) -> CoA + H+ + Tetradecanoate (n-C14:0)  (cytosol)
   Genes: WP_092120092.1

80. Fatty-acid-CoA ligase (tetradecenoate transport via vectoral Co-A coupling)
   ATP [cytosol] + CoA [cytosol] + H+ [periplasm] + Tetradecenoate (n-C14:1) [periplasm] -> AMP [cytosol] + H+ [cytosol] + Diphosphate [cytosol] + Tetradecenoyl-CoA (n-C14:1CoA) [cytosol]
   Genes: WP_092117577.1 or WP_092121913.1 or WP_092122666.1

81. Fatty-acid-CoA thioesterase (tetradecenoate)
   H2O + Tetradecenoyl-CoA (n-C14:1CoA) -> CoA + H+ + Tetradecenoate (n-C14:1)  (cytosol)

82. Fatty-acid-CoA ligase (hexadecanoate transport via vectoral Co-A coupling)
   ATP [cytosol] + CoA [cytosol] + H+ [periplasm] + Hexadecanoate (n-C16:0) [periplasm] -> AMP [cytosol] + H+ [cytosol] + Palmitoyl-CoA (n-C16:0CoA) [cytosol] + Diphosphate [cytosol]
   Genes: WP_092117577.1 or WP_092121913.1 or WP_092122666.1

83. Fatty-acid-CoA thioesterase (hexadecanoate), EC 3.1.2.22
   H2O + Palmitoyl-CoA (n-C16:0CoA) -> CoA + H+ + Hexadecanoate (n-C16:0)  (cytosol)
   Genes: WP_092120092.1

84. Fatty-acid-CoA ligase (hexadecenoate transport via vectoral Co-A coupling)
   ATP [cytosol] + CoA [cytosol] + H+ [periplasm] + Hexadecenoate (n-C16:1) [periplasm] -> AMP [cytosol] + H+ [cytosol] + Hexadecenoyl-CoA (n-C16:1CoA) [cytosol] + Diphosphate [cytosol]
   Genes: WP_092117577.1 or WP_092121913.1 or WP_092122666.1

85. Fatty-acid-CoA thioesterase (hexadecenoate)
   H2O + Hexadecenoyl-CoA (n-C16:1CoA) -> CoA + H+ + Hexadecenoate (n-C16:1)  (cytosol)
   Genes: WP_092120092.1

86. Fatty-acid-CoA ligase (octadecanoate transport via vectoral Co-A coupling)
   ATP [cytosol] + CoA [cytosol] + H+ [periplasm] + Octadecanoate (n-C18:0) [periplasm] -> AMP [cytosol] + H+ [cytosol] + Diphosphate [cytosol] + Stearoyl-CoA (n-C18:0CoA) [cytosol]
   Genes: WP_092117577.1 or WP_092121913.1 or WP_092122666.1

87. Fatty-acid-CoA ligase (octadecenoate transport via vectoral Co-A coupling)
   ATP [cytosol] + CoA [cytosol] + H+ [periplasm] + Octadecenoate (n-C18:1) [periplasm] -> AMP [cytosol] + H+ [cytosol] + Octadecenoyl-CoA (n-C18:1CoA) [cytosol] + Diphosphate [cytosol]
   Genes: WP_092117577.1 or WP_092121913.1 or WP_092122666.1

88. Fatty-acid-CoA thioesterase (octadecenoate)
   H2O + Octadecenoyl-CoA (n-C18:1CoA) -> CoA + H+ + Octadecenoate (n-C18:1)  (cytosol)

89. Fatty-acid-CoA ligase (hexanoate transport via vectoral Co-A coupling)
   ATP [cytosol] + CoA [cytosol] + H+ [periplasm] + Hexanoate (n-C6:0) [periplasm] -> AMP [cytosol] + H+ [cytosol] + Hexanoyl-CoA (n-C6:0CoA) [cytosol] + Diphosphate [cytosol]
   Genes: WP_092117577.1 or WP_092121913.1 or WP_092122666.1

90. Fatty-acid-CoA thioesterase (hexanoate)
   H2O + Hexanoyl-CoA (n-C6:0CoA) -> CoA + H+ + Hexanoate (n-C6:0)  (cytosol)

91. Fatty-acid-CoA ligase (octanoate transport via vectoral Co-A coupling)
   ATP [cytosol] + CoA [cytosol] + H+ [periplasm] + Octanoate (n-C8:0) [periplasm] -> AMP [cytosol] + H+ [cytosol] + Octanoyl-CoA (n-C8:0CoA) [cytosol] + Diphosphate [cytosol]
   Genes: WP_092117577.1 or WP_092121913.1 or WP_092122666.1

92. Fatty-acid-CoA thioesterase (octanoate)
   H2O + Octanoyl-CoA (n-C8:0CoA) -> CoA + H+ + Octanoate (n-C8:0)  (cytosol)

93. Glucosamine-1-phosphate N-acetyltransferase, EC 2.3.1.157
   Acetyl-CoA + D-Glucosamine 1-phosphate -> N-Acetyl-D-glucosamine 1-phosphate + CoA + H+  (cytosol)
   Genes: WP_092116679.1

94. UDP-N-acetylglucosamine diphosphorylase, EC 2.7.7.23
   N-Acetyl-D-glucosamine 1-phosphate + H+ + UTP -> Diphosphate + UDP-N-acetyl-D-glucosamine  (cytosol)
   Genes: WP_092116679.1

95. UDP-N-acetylglucosamine 1-carboxyvinyltransferase, EC 2.5.1.7
   Phosphoenolpyruvate + UDP-N-acetyl-D-glucosamine -> Phosphate + UDP-N-acetyl-3-O-(1-carboxyvinyl)-D-glucosamine  (cytosol)
   Genes: WP_092117139.1

96. UDP-N-acetylenolpyruvoylglucosamine reductase, EC 1.3.1.98
   H+ + NADPH + UDP-N-acetyl-3-O-(1-carboxyvinyl)-D-glucosamine -> NADP+ + UDP-N-acetylmuramate  (cytosol)
   Genes: WP_092116902.1

97. UDP-N-acetylmuramoyl-L-alanine synthetase, EC 6.3.2.8
   L-Alanine + ATP + UDP-N-acetylmuramate -> ADP + H+ + Phosphate + UDP-N-acetylmuramoyl-L-alanine  (cytosol)
   Genes: WP_092116904.1

98. UDP-N-acetylmuramoyl-L-alanyl-D-glutamate synthetase, EC 6.3.2.9
   ATP + D-Glutamate + UDP-N-acetylmuramoyl-L-alanine -> ADP + H+ + Phosphate + UDP-N-acetylmuramoyl-L-alanyl-D-glutamate  (cytosol)
   Genes: WP_092116908.1

99. UDP-N-acetylmuramoyl-L-alanyl-D-glutamyl-meso-2,6-diaminopimelate synthetase, EC 6.3.2.13
   Meso-2,6-Diaminoheptanedioate + ATP + UDP-N-acetylmuramoyl-L-alanyl-D-glutamate -> ADP + H+ + Phosphate + UDP-N-acetylmuramoyl-L-alanyl-D-gamma-glutamyl-meso-2,6-diaminopimelate  (cytosol)
   Genes: WP_092116913.1

100. Alpha-D-glucose cytidylyltransferase, EC 2.7.7.33
   CTP + D-Glucose 1-phosphate + H+ <-> Diphosphate + CDP-glucose  (cytosol)

101. CDP glucose 4 6 dehydratase, EC 4.2.1.45
   CDP-glucose -> H2O + CDP-4-dehydro-6-deoxy-D-glucose  (cytosol)

102. CDP 4 dehydro 6 deoxyglucose reductase
   H+ + NADH + CDP-4-dehydro-6-deoxy-D-glucose -> H2O + NAD+ + CDP-4-dehydro-3-6-dideoxy-D-glucose  (cytosol)

103. CDP abequose synthase
   H+ + NADH + CDP-4-dehydro-3-6-dideoxy-D-glucose -> NAD+ + CDP-abequose  (cytosol)

104. Glucose-1-phosphate thymidylyltransferase, EC 2.7.7.24
   DTTP + D-Glucose 1-phosphate + H+ -> DTDPglucose + Diphosphate  (cytosol)
   Genes: WP_092123880.1

105. DTDPglucose 4,6-dehydratase, EC 4.2.1.46
   DTDPglucose -> DTDP-4-dehydro-6-deoxy-D-glucose + H2O  (cytosol)
   Genes: WP_092117664.1 or WP_092119362.1 or WP_092121987.1 or WP_092122906.1

106. DTDP-4-dehydrorhamnose 3,5-epimerase, EC 5.1.3.13
   DTDP-4-dehydro-6-deoxy-D-glucose -> DTDP-4-dehydro-6-deoxy-L-mannose  (cytosol)
   Genes: WP_092123878.1

107. DTDP-4-dehydrorhamnose reductase, EC 1.1.1.133
   DTDP-4-dehydro-6-deoxy-L-mannose + H+ + NADPH -> DTDP-L-rhamnose + NADP+  (cytosol)
   Genes: WP_092119366.1

108. UTP-glucose-1-phosphate uridylyltransferase (irreversible), EC 2.7.7.9
   D-Glucose 1-phosphate + H+ + UTP -> Diphosphate + UDPglucose  (cytosol)
   Genes: WP_092120619.1

109. UDPglucose 6-dehydrogenase, EC 1.1.1.22
   H2O + 2 NAD+ + UDPglucose -> 3 H+ + 2 NADH + UDP-D-glucuronate  (cytosol)
   Genes: WP_092121844.1 or WP_092123631.1

110. Glutamine-fructose-6-phosphate transaminase, EC 2.6.1.16
   D-Fructose 6-phosphate + L-Glutamine -> D-Glucosamine 6-phosphate + L-Glutamate  (cytosol)
   Genes: WP_092120027.1

111. Phosphoglucosamine mutase, EC 5.4.2.10
   D-Glucosamine 1-phosphate <-> D-Glucosamine 6-phosphate  (cytosol)
   Genes: WP_092119781.1 or WP_092120616.1

112. Glutamate racemase, EC 5.1.1.3
   D-Glutamate <-> L-Glutamate  (cytosol)

113. Mannose-1-phosphate guanylyltransferase (GDP), EC 2.7.7.22
   GDP + H+ + D-Mannose 1-phosphate -> GDP-D-mannose + Phosphate  (cytosol)
   Genes: WP_092118110.1

114. O-antigen Acetyl-Transferase
   Acetyl-CoA + Undecaprenyl diphosphate galactose-rhamnose-mannose-abequose -> CoA + Undecaprenyl diphosphate galactose-rhamnose-mannose-abequose-acetyl  (cytosol)

115. Undecaprenyl-diphosphatase
   H2O + Undecaprenyl diphosphate -> H+ + Phosphate + Undecaprenyl phosphate  (cytosol)
   Genes: WP_092117962.1

116. Undecaprenyl phosphate 4-amino-4-deoxy L-arabinose synthase
   Undecaprenyl phosphate + Uridine 5''-diphospho-{beta}-4-deoxy-4-amino-L-arabinose -> Undecaprenyl phosphate-4-amino-4-deoxy-L-arabinose + UDP  (cytosol)
   Genes: WP_092118777.1 or WP_092123708.1

Genes: WP_092119074.1, WP_092122079.1, WP_092122073.1, WP_092122082.1, WP_092121913.1, WP_092116355.1, WP_092118922.1, WP_092118925.1, WP_092123495.1, WP_092120092.1, WP_092117577.1, WP_092122666.1, WP_092116679.1, WP_092123880.1, WP_092120619.1, WP_092120027.1, WP_092118110.1, WP_092116909.1, WP_092119781.1, WP_092120616.1, WP_092123878.1, WP_092119366.1, WP_092117664.1, WP_092119362.1, WP_092121987.1, WP_092122906.1, WP_092116913.1, WP_092117139.1, WP_092116906.1, WP_092116908.1, WP_092116904.1, WP_092116902.1, WP_092117962.1, WP_092121844.1, WP_092123631.1, WP_092116911.1, WP_092118777.1, WP_092123708.1

Subsystem: Cell Envelope Biosynthesis